L-valine degradation in Comamonas suwonensis

Class: Amino-acid degradation. Proteins placed by automatic annotation (unreviewed entries).

Member: 3-hydroxyisobutyrate dehydrogenase (EC 1.1.1.31). Genes: mmsB (HF327_019355, A0A843B751)
  3-hydroxy-2-methylpropanoate + NAD(+) = 2-methyl-3-oxopropanoate + NADH + H(+) [RHEA:17681]
